# Redox homeostasis > tocopherol biosynthesis > phytyl-phosphate kinase (VTE6)

Organism: Erigeron canadensis
Source: MapMan bin assignment (PLAZA 5.0)

Genes assigned to this bin (1):
- ECA240G3195

Identifier: 10.6.8
Parent bin: Redox homeostasis > tocopherol biosynthesis
